A KEGG organism pathway
Organism: Formosa sediminum (Prokaryotes > Bacteria > Bacteroidota > Formosa)
The steps and any description are KEGG's general ones. This genome's genes are matched to them by orthology.

Genes:
  FNB79_14735: beta-N-acetylhexosaminidase [K12373; EC 3.2.1.52]
  FNB79_14935: beta-N-acetylhexosaminidase [K12373; EC 3.2.1.52]
  FNB79_14785: family 20 glycosylhydrolase [K14459; EC 3.2.1.52]
  FNB79_09980: alpha-L-fucosidase [K01206; EC 3.2.1.51]
  FNB79_11770: hypothetical protein [K01206; EC 3.2.1.51]
  FNB79_16265: glycoside hydrolase family 95 protein [K15923; EC 3.2.1.51]
  FNB79_16270: glycoside hydrolase family 95 protein [K15923; EC 3.2.1.51]
  FNB79_09950: hypothetical protein [K01201; EC 3.2.1.45]
  FNB79_10030: glycosyl hydrolase family 30 [K01201; EC 3.2.1.45]
  FNB79_16510: glycosyl hydrolase [K01201; EC 3.2.1.45]
  FNB79_16520: glucosylceramidase [K01201; EC 3.2.1.45]

This pathway is Other glycan degradation - Formosa sediminum.
KEGG pathway fop00511
Class: Metabolism > Glycan biosynthesis and metabolism
